3',5'-cyclic AMP degradation in Leptocoma aspasia

Class: Purine metabolism. Proteins placed by automatic annotation (unreviewed entries).

Sub-pathway: AMP from 3',5'-cyclic AMP
Step 1 of 1: 3',5'-cyclic-AMP phosphodiesterase (EC 3.1.4.53). Genes: Pde4d_0 (LEPASP_R09490, A0A7L0UWD9), Pde8b (LEPASP_R00597, A0A7L0V0X3), Pde4d_2 (LEPASP_R00848, A0A7L0VCA0), Pde4b (LEPASP_R10137, A0A7L0VI18)
  3',5'-cyclic AMP + H2O = AMP + H(+) [RHEA:25277]
